# OR2A4
Organism: Homo sapiens
Evidence: text mining, prediction, high-throughput screens or automatic expansion of pathway diagrams; not curated as such by hand
Identifier: O95047
Protein name: Olfactory receptor 2A4

Text-mined or predicted regulation:
- Transcription factors without a cited paper, each regulates transcription of OR2A4: TCF7 [ReMap, DoRothEA confidence D]